Phospholipid metabolism in Ophiophagus hannah

Class: Lipid metabolism. Proteins placed by automatic annotation (unreviewed entries).

Member: phosphatidate phosphatase (EC 3.1.3.4); diacylglycerol diphosphate phosphatase (EC 3.6.1.75); 2-lysophosphatidate phosphatase (EC 3.1.3.106). Genes: PPAP2A (L345_01357, V8PFN3)
  a 1,2-diacyl-sn-glycero-3-phosphate + H2O = a 1,2-diacyl-sn-glycerol + phosphate [RHEA:27429]
  an N-acylsphing-4-enine 1-phosphate + H2O = an N-acylsphing-4-enine + phosphate [RHEA:33743]
  (9Z)-octadecenoyl-sn-glycero-3-phosphate + H2O = (9Z-octadecenoyl)-glycerol + phosphate [RHEA:50884]
  sphing-4-enine 1-phosphate + H2O = sphing-4-enine + phosphate [RHEA:27518]
  N-(9Z-octadecenoyl)-ethanolamine phosphate + H2O = N-(9Z-octadecenoyl) ethanolamine + phosphate [RHEA:62160]
  1,2-di-(9Z-octadecenoyl)-sn-glycero-3-phosphate + H2O = 1,2-di-(9Z-octadecenoyl)-sn-glycerol + phosphate [RHEA:43244]
  a monoacyl-sn-glycero-3-phosphate + H2O = a monoacylglycerol + phosphate [RHEA:46736]
  1,2-dihexadecanoyl-sn-glycero-3-phosphate + H2O = 1,2-dihexadecanoyl-sn-glycerol + phosphate [RHEA:43236]
  N-(octanoyl)-sphing-4-enine-1-phosphate + H2O = N-octanoylsphing-4-enine + phosphate [RHEA:62040]
  a 1,2-diacyl-sn-glycerol 3-diphosphate + H2O = a 1,2-diacyl-sn-glycero-3-phosphate + phosphate + H(+) [RHEA:27449]
  1-(9Z-octadecenoyl)-sn-glycero-3-phosphate + H2O = 1-(9Z-octadecenoyl)-sn-glycerol + phosphate [RHEA:39835]
  a 1-acyl-sn-glycero-3-phosphate + H2O = a 1-acyl-sn-glycerol + phosphate [RHEA:33155]
  1-hexadecanoyl-2-(9Z-octadecenoyl)-sn-glycero-3-phosphate + H2O = 1-hexadecanoyl-2-(9Z-octadecenoyl)-sn-glycerol + phosphate [RHEA:41255]
Other members. Genes: Lpcat1 (L345_11646, V8NK03), Lpcat2 (L345_11072, V8NLL1), Ppapdc1a (L345_06525, V8P0F6), PPAPDC1B (L345_06279, V8P0T9), PPAPDC1A (L345_06526, V8P1G1)
